Organism: Rattus norvegicus (translated from human by orthology)
Evidence: text mining, prediction, high-throughput screens or automatic expansion of pathway diagrams; not curated as such by hand

Text-mined or predicted regulation:
Transcription factors without a cited paper, each regulates transcription of [this gene product]: E2f4 [PAZAR, DoRothEA confidence D]

Target: Chrna5
Identifier: A0A8J8XM73